Cell cycle organisation > cytokinesis > cell-plate formation > alpha-AURORA kinase activator (TPXL2/3)
Beta vulgaris, MapMan bin assignment (PLAZA 5.0)

Identifier: 13.4.2.2
Parent bin: Cell cycle organisation > cytokinesis > cell-plate formation

Genes assigned to this bin (2):
- EL10Ac3g05778
- EL10Ac5g12661
